Butanoate metabolism in Acinetobacter bereziniae
Subsystem of 106648.100 (emmamglass/ProbioticsAndWomensHealth), a genome-scale metabolic model of Acinetobacter bereziniae. It holds 5 reactions and 3 genes.
The model file names no subsystems; reactions are grouped by the subsystem or pathway that their identifiers have in BiGG, VMH, KEGG or MetaCyc, so a group may be only a fragment of its pathway.
The model names genes by KEGG entries, such as aber:BSR55_16330. These are probably homologs, not this organism's own genes.

1. (S,S)-Butane-2,3-diol:NAD+ oxidoreductase (rxn01686_c), EC 1.1.1.76
   (S,S)-2,3-Butanediol + NAD <-> NADH + H+ + ACTN  (cytosol)
   Genes: aber:BSR55_16330

2. Acetoin:NAD+ oxidoreductase (rxn01685_c), EC 1.1.1.-, 1.1.1.304, 1.1.1.5
   ACTN + NAD <-> DTYL + NADH + H+  (cytosol)
   Genes: aber:BSR55_16330

3. (R)-Acetoin:NAD+ oxidoreductase (rxn15373_c), EC 1.1.1.303
   (-)-acetoin + NAD <-> NADH + H+ + DTYL  (cytosol)
   Genes: aber:BSR55_16330 or aber:BSR55_16325

4. (R,R)-Butane-2,3-diol:NAD+ oxidoreductase (rxn02112_c), EC 1.1.1.4
   BDOH + NAD <-> NADH + H+ + ACTN  (cytosol)
   Genes: aber:BSR55_16330 or aber:BSR55_16325

5. (R)-Malate:NAD+ oxidoreductase (decarboxylating) (rxn00160_c), EC 1.1.1.83
   D-Malate + NAD <-> NADH + CO2 + Pyruvate  (cytosol)
   Genes: aber:BSR55_16285

Genes: aber:BSR55_16330, aber:BSR55_16325, aber:BSR55_16285